EMBL GEMs Enterovibrio pacificus CAIM 1920: Inorganic Ion Transport and Metabolism
Organism: Enterovibrio pacificus CAIM 1920
46 reactions and 35 genes.
The model file names no subsystems; reactions are grouped by the subsystem or pathway that their identifiers have in BiGG, VMH, KEGG or MetaCyc, so a group may be only a fragment of its pathway.

- Arsenate + 2 Reduced glutathione -> Arsenite + Oxidized glutathione + H2O in the cytosol. Arsenate reductase (EC 1.20.4.1), encoded by WP_068903936.1.
- Calcium [cytosol] + Sodium [periplasm] <-> Sodium [cytosol] + Calcium [periplasm]. Calcium / sodium antiporter (1:1), encoded by WP_068900821.1.
- H+ [cytosol] + 2 Chloride [periplasm] -> 2 Chloride [cytosol] + H+ [periplasm]. Chloride transport out via proton antiport (2:1) (periplasm), no gene assigned.
- ATP [cytosol] + Co2+ [cytosol] + H2O [cytosol] -> ADP [cytosol] + H+ [cytosol] + Phosphate [cytosol] + Co2+ [periplasm]. Cobalt (Co+2) ABC transporter (periplasm), encoded by WP_083228202.1.
- Co2+ [cytosol] + H+ [periplasm] -> H+ [cytosol] + Co2+ [periplasm]. Cobalt (Co+2) transport out via proton antiport (periplasm), encoded by WP_068902975.1.
- 4 Cu+ + 4 H+ + O2 -> 4 Cu2+ + 2 H2O in the periplasm. Cuprous Oxidase (Cu+1) (EC 1.16.3), encoded by WP_068900395.1.
- ATP [cytosol] + Cu2+ [cytosol] + H2O [cytosol] -> ADP [cytosol] + H+ [cytosol] + Phosphate [cytosol] + Cu2+ [periplasm]. Copper (Cu+2) ABC transporter (periplasm) (EC 3.6.3.4), encoded by WP_068898000.1 or WP_083228202.1.
- ATP [cytosol] + H2O [cytosol] + Fe-enterobactin [periplasm] -> ADP [cytosol] + Fe-enterobactin [cytosol] + H+ [cytosol] + Phosphate [cytosol]. Fe-enterobactin transport via ABC system (periplasm) (EC 3.6.3.34), no gene assigned.
- 2 Fe-enterobactin + Reduced riboflavin -> 2 Enterochelin + 2 Fe2+ + 2 H+ + Riboflavin in the cytosol. Fe-enterobactin reduction (Fe(III)-unloading), no gene assigned.
- Fe2+ [cytosol] + H+ [periplasm] -> H+ [cytosol] + Fe2+ [periplasm]. Iron (Fe+2) transport out via proton antiport (periplasm), encoded by WP_068902975.1.
- ATP [cytosol] + H2O [cytosol] + Fe2+ [periplasm] -> ADP [cytosol] + Fe2+ [cytosol] + H+ [cytosol] + Phosphate [cytosol]. Iron (II) transport via ABC system (periplasm), encoded by WP_068898034.1 or WP_068903766.1.
- 4 Fe2+ + 4 H+ + O2 -> 4 Fe3+ + 2 H2O in the periplasm. Ferroxidase (EC 1.16.3.1), encoded by WP_068900395.1.
- ATP [cytosol] + H2O [cytosol] + Fe3+ [periplasm] -> ADP [cytosol] + Fe3+ [cytosol] + H+ [cytosol] + Phosphate [cytosol]. Iron (III) transport via ABC system (periplasm to cytoplasm) (EC 3.6.3.30), encoded by WP_068902207.1 and WP_068902209.1 and WP_068902211.1.
- Enterochelin [periplasm] + H+ [periplasm] -> H+ [cytosol] + Enterochelin [extracellular space]. Enterochelin transport (secretion periplasm), encoded by WP_068899574.1.
- ATP [cytosol] + H2O [cytosol] + Hg2+ [cytosol] -> ADP [cytosol] + H+ [cytosol] + Phosphate [cytosol] + Hg2+ [periplasm]. Mercury (Hg+2) ABC transporter (periplasm), encoded by WP_083228202.1.
- Hg2+ [cytosol] + H+ [periplasm] -> H+ [cytosol] + Hg2+ [periplasm]. Mercury (Hg+2) transport out via proton antiport (periplasm), encoded by WP_068902975.1.
- ATP [cytosol] + H2O [cytosol] + Magnesium [periplasm] -> ADP [cytosol] + H+ [cytosol] + Magnesium [cytosol] + Phosphate [cytosol]. Magnesium (Mg+2) ABC transporter (ubtake, periplasm) (EC 3.6.3.2), encoded by WP_068901568.1 or WP_083228444.1.
- Mn2+ [cytosol] + H+ [periplasm] -> H+ [cytosol] + Mn2+ [periplasm]. Manganese (Mn+2) transport out via proton antiport (periplasm), encoded by WP_068902975.1.
- ATP [cytosol] + H2O [cytosol] + Molybdate [periplasm] -> ADP [cytosol] + H+ [cytosol] + Molybdate [cytosol] + Phosphate [cytosol]. Molybdate transport via ABC system (periplasm) (EC 3.6.3.29), encoded by WP_068905685.1 and WP_083228481.1 and WP_083228504.1.
- 2 Sodium [cytosol] + 3 H+ [periplasm] -> 3 H+ [cytosol] + 2 Sodium [periplasm]. Sodium proton antiporter (H:NA is 1.5) (periplasm), encoded by WP_068901765.1.
- Sodium [cytosol] + 2 H+ [periplasm] -> 2 H+ [cytosol] + Sodium [periplasm]. Sodium proton antiporter (H:NA is 2) (periplasm), encoded by WP_068901472.1 or WP_068901543.1.
- Sodium [cytosol] + H+ [periplasm] -> H+ [cytosol] + Sodium [periplasm]. Sodium transport out via proton antiport (cytoplasm to periplasm), encoded by WP_068900916.1 or WP_068904706.1 or WP_068905006.1.
- Ammonium [periplasm] <-> Ammonium [cytosol]. Ammonia reversible transport (periplasm), spontaneous (no gene).
- Nitric oxide [periplasm] <-> Nitric oxide [cytosol]. NO transport (diffusion), spontaneous (no gene).
- O2 [periplasm] <-> O2 [cytosol]. O2 transport via diffusion (periplasm), spontaneous (no gene).
- ATP [cytosol] + H2O [cytosol] + Phosphate [periplasm] -> ADP [cytosol] + H+ [cytosol] + 2 Phosphate [cytosol]. Phosphate transport via ABC system (uptake, periplasm) (EC 3.6.3.27), encoded by WP_068903035.1 and WP_068903045.1 and WP_068903047.1 and WP_068903049.1.
- H+ [periplasm] + Salmochelin-S2-Fe-III [extracellular space] -> H+ [cytosol] + Salmochelin-S2-Fe-III [periplasm]. Salmochelin s2 Fe III import, no gene assigned.
- ATP [cytosol] + H2O [cytosol] + Salmochelin-S2-Fe-III [periplasm] -> ADP [cytosol] + H+ [cytosol] + Phosphate [cytosol] + Salmochelin-S2-Fe-III [cytosol]. Salmochelin s2 Fe III transport via ABC system periplasm, no gene assigned.
- Reduced riboflavin + 2 Salmochelin-S2-Fe-III -> 2 Fe2+ + 2 H+ + Riboflavin + 2 Salmochelin-S2 in the cytosol. Salmochelin s2 Fe III reduction and offloading, no gene assigned.
- H2O + Salmochelin-S2 -> Salmochelin-S1 + Salmochelin-SX in the cytosol. Salmochelin s2 hydrolase, no gene assigned.
- H2O + Salmochelin-S1 -> 2,3-dihydroxybenzoylserine + Salmochelin-SX in the cytosol. Salmochelin s1 hydrolase, no gene assigned.
- ATP [cytosol] + H2O [cytosol] + Salmochelin-S4-Fe-III [periplasm] -> ADP [cytosol] + H+ [cytosol] + Phosphate [cytosol] + Salmochelin-S4-Fe-III [cytosol]. Salmochelin S4 Fe III transport via ABC system periplasm, no gene assigned.
- Reduced riboflavin + 2 Salmochelin-S4-Fe-III -> 2 Fe2+ + 2 H+ + Riboflavin + 2 Salmochelin-S4 in the cytosol. Salmochelin S4 Fe III reduction Fe III unloading, no gene assigned.
- H+ [periplasm] + Salmochelin-S4 [periplasm] -> H+ [cytosol] + Salmochelin-S4 [extracellular space]. Salmochelin S4 transport secretion periplasm, no gene assigned.
- ATP [cytosol] + H2O [cytosol] + Sulfate [periplasm] -> ADP [cytosol] + H+ [cytosol] + Phosphate [cytosol] + Sulfate [cytosol]. Sulfate transport via ABC system (periplasm) (EC 3.6.3.25), encoded by WP_068905685.1 and WP_083228481.1 and WP_083228504.1.
- ATP [cytosol] + Cadmium [cytosol] + H2O [cytosol] -> ADP [cytosol] + H+ [cytosol] + Phosphate [cytosol] + Cadmium [periplasm]. Cadmium (Cd+2) ABC transporter (periplasm) (EC 3.6.3.46), encoded by WP_083228202.1.
- Cadmium [periplasm] -> Cadmium [cytosol]. Cadmium (+2) transport in via permease (no H+), no gene assigned.
- Cadmium [cytosol] + H+ [periplasm] -> H+ [cytosol] + Cadmium [periplasm]. Cadmium (Cd+2) transport out via proton antiport (periplasm), encoded by WP_068902975.1.
- H+ [periplasm] + Potassium [periplasm] -> H+ [cytosol] + Potassium [cytosol]. Potassium transport in via proton symport (periplasm), encoded by WP_068903445.1 or (WP_068900671.1 and WP_068903445.1) or (WP_068903445.1 and WP_068903543.1) or (WP_068900671.1 and WP_068903445.1 and WP_068903543.1).
- Potassium [cytosol] + H+ [periplasm] -> H+ [cytosol] + Potassium [periplasm]. Potassium transport out via proton antiport (periplasm), encoded by WP_068903192.1 or WP_068904706.1 or WP_068905006.1 or WP_068905297.1.
- ATP [cytosol] + H2O [cytosol] + Nickel [cytosol] -> ADP [cytosol] + H+ [cytosol] + Phosphate [cytosol] + Nickel [periplasm]. Nickle (Ni+2) ABC transporter (periplasm) (EC 3.6.3.24), encoded by WP_083228202.1.
- Nickel [periplasm] -> Nickel [cytosol]. Nickel (+2) transport in via permease (no H+), no gene assigned.
- Nickel [cytosol] + H+ [periplasm] -> H+ [cytosol] + Nickel [periplasm]. Nickle (Ni+2) transport out via proton antiport (periplasm), encoded by WP_068902975.1.
- ATP [cytosol] + H2O [cytosol] + Zinc [cytosol] -> ADP [cytosol] + H+ [cytosol] + Phosphate [cytosol] + Zinc [periplasm]. Zinc (Zn+2) ABC transporter, efflux (periplasm) (EC 3.6.3.5), encoded by WP_083228202.1.
- ATP [cytosol] + H2O [cytosol] + Zinc [periplasm] -> ADP [cytosol] + H+ [cytosol] + Phosphate [cytosol] + Zinc [cytosol]. Zinc (Zn+2) transport via ABC system (periplasm) (EC 3.6.3.5), encoded by WP_068898693.1 and WP_068898695.1 and WP_068898697.1.
- Zinc [cytosol] + H+ [periplasm] -> H+ [cytosol] + Zinc [periplasm]. Zinc (Zn+2) transport out via proton antiport (periplasm), encoded by WP_068902975.1.

Genes: WP_068903936.1, WP_068900821.1, WP_083228202.1, WP_068902975.1, WP_068900395.1, WP_068898000.1, WP_068898034.1, WP_068903766.1, WP_068902207.1, WP_068902209.1, WP_068902211.1, WP_068899574.1, WP_068903445.1, WP_068900671.1, WP_068903543.1, WP_068903192.1, WP_068904706.1, WP_068905006.1, WP_068905297.1, WP_068901568.1, WP_083228444.1, WP_068905685.1, WP_083228481.1, WP_083228504.1, WP_068901765.1, WP_068901472.1, WP_068901543.1, WP_068900916.1, WP_068903035.1, WP_068903045.1, WP_068903047.1, WP_068903049.1, WP_068898693.1, WP_068898695.1, WP_068898697.1